Organism: Sorghum bicolor
Source: MapMan bin assignment (PLAZA 5.0)

Genes assigned to this bin (10):
LOC8085264, LOC8079459, LOC8070777, LOC8075462, LOC8058983, LOC8075551, LOC110434900, LOC8060585, LOC8059691, LOC8058624

MapMan bin: Protein modification > phosphorylation > TKL protein kinase superfamily > protein kinase (LysM)
Identifier: 18.4.1.21
Parent bin: Protein modification > phosphorylation > TKL protein kinase superfamily
